Entner-Doudoroff pathway in Serpentinimonas raichei

Class: Carbohydrate metabolism. Proteins placed by automatic annotation (unreviewed entries).

Member: phosphogluconate dehydratase (EC 4.2.1.12). Genes: edd (SRAA_0931, A0A060NIM4)
  6-phospho-D-gluconate = 2-dehydro-3-deoxy-6-phospho-D-gluconate + H2O [RHEA:17277]
